MapMan bin: Solute transport > primary active transport > V-type ATPase complex > assembly factor (VMA21)
Species: Secale cereale
Database: MapMan bin assignment (PLAZA 5.0)
Identifier: 24.1.1.3
Parent bin: Solute transport > primary active transport > V-type ATPase complex

Genes assigned to this bin (2):
- GWHGASIY010499
- GWHGASIY038174
